MapMan bin: RNA processing > RNA decay > Nonsense-Mediated mRNA Decay (NMD)
Species: Ostreococcus lucimarinus
Database: MapMan bin assignment (Mercator4 X4, Ensembl Plants 39)
Identifier: 16.8.2
Parent bin: RNA processing > RNA decay
Child terms with annotated genes: RNA processing > RNA decay > Nonsense-Mediated mRNA Decay (NMD) > UPF1 effector protein (1)

RNA processing > RNA decay > Nonsense-Mediated mRNA Decay (NMD) > UPF1 effector protein (1):
- OSTLU_443 (predicted protein)
